Urea degradation in Chara braunii

Class: Nitrogen metabolism. Proteins placed by automatic annotation (unreviewed entries).

Sub-pathway: CO(2) and NH(3) from urea (urease route)
Step 1 of 1: urease (EC 3.5.1.5). Genes: CBR_g46753 (A0A388K429)
  urea + 2 H2O + H(+) = hydrogencarbonate + 2 NH4(+) [RHEA:20557]
